Reactions with no subsystem in Muribacter muris Ackerman80 443D
Subsystem of EMBL GEMs Muribacter muris Ackerman80 443D, a genome-scale metabolic model of Muribacter muris Ackerman80 443D. It holds 15 reactions and 7 genes.

1. Flavodoxin reductase (NADPH), EC 1.19.1.1, 1.19.1.
   H+ + NADPH + Flavodoxin (oxidized) - obsolete => NADP+ + Flavodoxin (reduced) - obsolete  (cytosol)

2. Glutaredoxin reductase, EC 1.8.4.2
   Glutaredoxin (oxidized) + 2 Reduced glutathione => Glutaredoxin (reduced) + Oxidized glutathione  (cytosol)
   Genes: WP_047977053.1 or WP_047977326.1 or WP_047977561.1

3. SCYSSL
   2 Reduced glutathione + S-Sulfo-L-cysteine <=> L-Cysteine + Oxidized glutathione + H+ + Sulfite  (cytosol)

4. O succinylhomoserine lyase  L cysteine
   L-Cysteine + O-Succinyl-L-homoserine => H+ + Succinate + L Cystathionine  (cytosol)
   Genes: WP_047977816.1

5. Cystathionine b lyase
   H2O + L Cystathionine => L-Homocysteine + Ammonium + Pyruvate  (cytosol)

6. Pyruvate synthase
   CoA + Pyruvate + Ferredoxin (oxidized form 4:2) <=> Acetyl-CoA + CO2 + H+ + Ferredoxin (reduced form 4:2)  (cytosol)

7. Biomass reaction
   0.000215957 10-Formyltetrahydrofolate + 0.497466 L-Alanine + 0.000215957 S-Adenosyl-L-methionine + 0.286451 L-Arginine + 0.233442 L-Asparagine + 0.233442 L-Aspartate + 52.4155 ATP + 0.00504062 Calcium + 0.00504062 Chloride + 0.000557809 CoA + 9.68419e-05 Co2+ + 0.129292 CTP + 0.000686609 Cu2+ + 0.0886878 L-Cysteine + 0.0253397 DATP + 0.0261638 DCTP + 0.0261638 DGTP + 0.0253397 DTTP + 0.000215957 FAD + 0.00650293 Fe2+ + 0.00756142 Fe3+ + 0.254849 L-Glutamine + 0.254849 L-Glutamate + 0.59329 Glycine + 0.208303 GTP + 47.0666 H2O + 0.0917461 L-Histidine + 0.281354 L-Isoleucine + 0.189029 Potassium + 0.436303 L-Leucine + 0.332324 L-Lysine + 0.148832 L-Methionine + 0.00840103 Magnesium + 0.000215957 5,10-Methylenetetrahydrofolate + 0.000669178 Mn2+ + 9.68419e-05 Menaquinol 8 + 0.00177318 NAD+ + 0.000432883 NADP+ + 0.179414 L-Phenylalanine + 0.214074 L-Proline + 0.000215957 Pyridoxal 5'-phosphate + 0.000215957 Riboflavin + 0.208977 L-Serine + 0.004201 Sulfate + 0.000215957 5,6,7,8-Tetrahydrofolate + 0.000215957 Thiamine diphosphate + 0.245675 L-Threonine + 0.0550478 L-Tryptophan + 0.133541 L-Tyrosine + 0.0968419 Undecaprenyl-diphospho-N-acetylmuramoyl-(N-acetylglucosamine)-L-ala-D-glu-meso-2,6-diaminopimeloyl-D-ala-D-ala + 0.139553 UTP + 0.409798 L-Valine + 0.000330231 Zinc => 52.2462 ADP + 52.2462 H+ + 52.242 Phosphate + 0.749462 Diphosphate  (cytosol)

8. Acetohydroxy acid isomeroreductase, EC 1.1.1.86
   (S)-2-Acetolactate + H+ + NADPH => (R)-2,3-Dihydroxy-3-methylbutanoate + NADP+  (cytosol)
   Genes: WP_047975797.1

9. 3-ketoacyl-CoA thiolase, EC 2.3.1.9
   3-Oxohexanoyl-CoA + CoA => Acetyl-CoA + Butanoyl-CoA  (cytosol)
   Genes: WP_047977673.1

10. 3-ketoacyl-CoA thiolase, EC 2.3.1.9
   3-Oxooctanoyl-CoA + CoA => Acetyl-CoA + Hexanoyl-CoA (n-C6:0CoA)  (cytosol)
   Genes: WP_047977673.1

11. 3-ketoacyl-CoA thiolase, EC 2.3.1.9
   3-Oxodecanoyl-CoA + CoA => Acetyl-CoA + Octanoyl-CoA (n-C8:0CoA)  (cytosol)
   Genes: WP_047977673.1

12. 3-ketoacyl-CoA thiolase, EC 2.3.1.9
   3-Oxododecanoyl-CoA + CoA => Acetyl-CoA + Decanoyl-CoA (n-C10:0CoA)  (cytosol)
   Genes: WP_047977673.1

13. 3-ketoacyl-CoA thiolase, EC 2.3.1.9
   3-Oxotetradecanoyl-CoA + CoA => Acetyl-CoA + Dodecanoyl-CoA (n-C12:0CoA)  (cytosol)
   Genes: WP_047977673.1

14. 3-ketoacyl-CoA thiolase, EC 2.3.1.9
   3-Oxohexadecanoyl-CoA + CoA => Acetyl-CoA + Tetradecanoyl-CoA (n-C14:0CoA)  (cytosol)
   Genes: WP_047977673.1

15. Phosphonate hydrogenase (periplasm)
   H2O + Phosphonate => H2 + Phosphate  (periplasm)
   Genes: WP_047977153.1

Genes: WP_047977053.1, WP_047977326.1, WP_047977561.1, WP_047975797.1, WP_047977673.1, WP_047977153.1, WP_047977816.1